Leucobacter sp. isolate H4 (Dengtongchu/Genome-metabolic-model): Cofactor and Prosthetic Group Metabolism
Organism: Leucobacter sp.
6 reactions and 8 genes.
The model file names no subsystems; reactions are grouped by the subsystem or pathway that their identifiers have in BiGG, VMH, KEGG or MetaCyc, so a group may be only a fragment of its pathway.

reaction | equation | compartment | EC | gene rule | PMID
ATP:GTP 3'-diphosphotransferase | ATP + GTP => AMP + Guanosine 3'-diphosphate 5'-triphosphate + H+ | cytosol | 2.7.6.5 | XPP27890_1 | -
Lipoate-ATP adenylate transferase | ATP + H+ + Lipoate => Lipoyl-AMP + Diphosphate | cytosol | - | XPP27209_1 | -
Hydrogen peroxide reductase (thioredoxin) | Hydrogen peroxide + Reduced thioredoxin => 2 H2O + Oxidized thioredoxin | cytosol | 1.11.1.15, 1.11.1.16 | XPP25622_1 or XPP27049_1 or XPP27242_1 or (XPP25622_1 and XPP26080_1) or (XPP26080_1 and XPP27049_1) or (XPP26080_1 and XPP27491_1) | -
Glycine-cleavage complex | GcvH N6-(lipoyl)lysine + Glycine + H+ => CO2 + S-Aminomethyldihydrolipoylprotein (gcvH) | cytosol | - | - | -
Glycine cleavage complex | S-Aminomethyldihydrolipoylprotein (gcvH) + 5,6,7,8-Tetrahydrofolate => Dihydrolipolprotein (gcvH) + 5,10-Methylenetetrahydrofolate + Ammonium | cytosol | - | - | -
Glycine-cleavage complex | Dihydrolipolprotein (gcvH) + NAD+ <=> GcvH N6-(lipoyl)lysine + H+ + NADH | cytosol | - | XPP25931_1 | -